# Ascorbate and aldarate metabolism - Cyanidioschyzon merolae
KEGG pathway cme00053
Organism: Cyanidioschyzon merolae (Eukaryotes > Plants > Red algae > Bangiophyceae)
Genes are placed on KEGG's reference pathway by orthology. The organism may not use every step.
Class: Metabolism > Carbohydrate metabolism

UDP-GlcA/GalA biosynthesis, UDP-Glc => UDP-GlcA => UDP-GalA (module M00999, complete in this genome)
Step 1: UDP-glucose => UDP-glucuronate. UDP-glucose + H2O + 2 NAD+ <=> UDP-glucuronate + 2 NADH + 2 H+ (R00286, EC 1.1.1.22). Catalysed by UDPglucose 6-dehydrogenase: CYME_CMB031C, CYME_CMT471C.
Step 2: UDP-glucuronate <=> UDP-D-galacturonate (R01385, EC 5.1.3.6). Catalysed by UDP-glucuronate 4-epimerase: CYME_CMR075C.

Further reactions
D-Glucuronate <=> L-Gulonate. L-Gulonate + NADP+ <=> D-Glucuronate + NADPH + H+ (R01481, EC 1.1.1.2). Catalysed by alcohol dehydrogenase (NADP+): CYME_CMM296C.
GDP-mannose <=> GDP-L-galactose (R00889, EC 5.1.3.18). Catalysed by GDP-D-mannose 3', 5'-epimerase: CYME_CMS308C.
beta-L-Galactose 1-phosphate => L-Galactose. beta-L-Galactose 1-phosphate + H2O <=> L-Galactose + Orthophosphate (R07674, EC 3.1.3.93). Catalysed by inositol-phosphate phosphatase / L-galactose 1-phosphate phosphatase / histidinol-phosphatase: CYME_CMH095C.
L-Galactono-1,4-lactone => Ascorbate. L-Galactono-1,4-lactone + 2 Ferricytochrome c <=> Ascorbate + 2 Ferrocytochrome c + 2 H+ (R00640, EC 1.3.2.3). Catalysed by L-galactono-1,4-lactone dehydrogenase: CYME_CMD093C.
D-Glucuronolactone <=> D-Glucarate. D-Glucuronolactone + NAD+ + 2 H2O <=> D-Glucarate + NADH + H+ (R02957, EC 1.2.1.3). Catalysed by aldehyde dehydrogenase (NAD+): CYME_CMO345C.
2,5-Dioxopentanoate <=> 2-Oxoglutarate. 2,5-Dioxopentanoate + NADP+ + H2O <=> 2-Oxoglutarate + NADPH + H+ (R00264, EC 1.2.1.3). Catalysed by aldehyde dehydrogenase (NAD+): CYME_CMO345C.
Monodehydroascorbate => Ascorbate. NAD+ + 2 Ascorbate <=> NADH + 2 Monodehydroascorbate + H+ (R00095, EC 1.6.5.4). Catalysed by monodehydroascorbate reductase (NADH): CYME_CMT414C.
Ascorbate => Dehydroascorbate. Ascorbate + 2 Ferricytochrome c <=> Dehydroascorbate + 2 Ferrocytochrome c + 2 H+ (R07679, EC 1.3.2.3). Catalysed by L-galactono-1,4-lactone dehydrogenase: CYME_CMD093C.
Ascorbate => Monodehydroascorbate. 2 Ascorbate + Hydrogen peroxide <=> 2 Monodehydroascorbate + 2 H2O (R09540, EC 1.11.1.11). Catalysed by L-ascorbate peroxidase: CYME_CMM158C.
GDP-mannose <=> GDP-L-gulose (R07672, EC 5.1.3.18). Catalysed by GDP-D-mannose 3', 5'-epimerase: CYME_CMS308C.
GDP-L-gulose <=> GDP-L-galactose (R07673, EC 5.1.3.-). Catalysed by GDP-D-mannose 3', 5'-epimerase: CYME_CMS308C.

Compounds on the reference map, across all species
Pyruvate; 2-Oxoglutarate; UDP-glucose; Ascorbate; GDP-mannose; myo-Inositol; UDP-glucuronate; D-Glucuronate; D-Arabinose; D-Xylulose 5-phosphate; L-Arabinose; D-Galacturonate; 2,5-Dioxopentanoate; L-Arabinonate; D-Tagaturonate; UDP-D-galacturonate; 3-Dehydro-L-gulonate; D-Arabinono-1,4-lactone; 5-Dehydro-4-deoxy-D-glucarate; 2-Dehydro-3-deoxy-L-arabinonate; L-Gulonate; D-Glucarate; D-Arabinonate; D-Galactarate; L-Gulono-1,4-lactone; Monodehydroascorbate; L-Ribulose 5-phosphate; L-Arabinono-1,4-lactone; L-Galactono-1,4-lactone; 2-Hydroxy-3-oxopropanoate; Threonate; L-Galactose; GDP-L-galactose; D-Glucuronolactone; beta-D-Glucuronoside; 3-Dehydro-L-threonate; L-xylo-Hexulonolactone; L-Xylulose 5-phosphate; 2-Dehydro-3-deoxy-D-xylonate; 2-Dehydro-3-deoxy-D-glucarate; 1-Phospho-alpha-D-galacturonate; (4R,5S)-4,5,6-Trihydroxy-2,3-dioxohexanoate; D-Glucuronate 1-phosphate; L-Xylonate; L-Lyxonate; Dehydroascorbate; Dehydro-D-arabinono-1,4-lactone; 3-Dehydro-L-gulonate 6-phosphate; L-Gulose; L-Gulose 1-phosphate; GDP-L-gulose; beta-L-Galactose 1-phosphate; L-Galactonate; L-Ascorbate 6-phosphate; D-Galactaro-1,5-lactone; D-Galactaro-1,4-lactone; L-Galactono-1,5-lactone

Modules complete in this genome
UDP-GlcA/GalA biosynthesis, UDP-Glc => UDP-GlcA => UDP-GalA (M00999)

Related pathways
Citrate cycle (TCA cycle); Pentose and glucuronate interconversions; Fructose and mannose metabolism; Amino sugar and nucleotide sugar metabolism; Glyoxylate and dicarboxylate metabolism
